# evm.TU.supercontig_65.5 targets

Organism: Carica papaya
Source: PlantRegMap
Method: promoter scan with the factor's binding motif, no further support

Genes with the motif in their promoter (305):
evm.TU.supercontig_9.298, evm.TU.contig_33459, evm.TU.supercontig_3.16, evm.TU.supercontig_129.3, evm.TU.supercontig_3138.1, evm.TU.supercontig_116.22, evm.TU.supercontig_8.135, evm.TU.supercontig_40.31, evm.TU.supercontig_13.185, evm.TU.supercontig_1295.1, evm.TU.supercontig_108.40, evm.TU.supercontig_167.4, evm.TU.supercontig_1127.2, evm.TU.supercontig_48.48, evm.TU.supercontig_52.90, evm.TU.supercontig_106.50, evm.TU.supercontig_31.8, evm.TU.supercontig_110.42, evm.TU.supercontig_34.135, evm.TU.supercontig_106.25, evm.TU.supercontig_86.10, evm.TU.supercontig_108.33, evm.TU.supercontig_75.3, evm.TU.supercontig_248.3, evm.TU.supercontig_199.27,
evm.TU.supercontig_357.9, evm.TU.supercontig_119.55, evm.TU.supercontig_1962.1, evm.TU.supercontig_5185.2, evm.TU.supercontig_12.155, evm.TU.supercontig_76.8, evm.TU.supercontig_142.51, evm.TU.supercontig_17.20, evm.TU.contig_42203, gevm.TU.contig_30366.1, evm.TU.supercontig_60.96, evm.TU.supercontig_17.130, evm.TU.supercontig_2702.1, evm.TU.supercontig_9.299, evm.TU.contig_41226, evm.TU.supercontig_1651.1, evm.TU.supercontig_10.247, evm.TU.supercontig_179.27, evm.TU.supercontig_43.107, evm.TU.supercontig_2244.1, evm.TU.contig_43518, evm.TU.supercontig_41.47, evm.TU.supercontig_1.10, evm.TU.supercontig_103.47, evm.TU.supercontig_3.188,
evm.TU.contig_34066, evm.TU.contig_36995, evm.TU.supercontig_15.77, evm.TU.supercontig_10.267, evm.TU.supercontig_18.23, evm.TU.supercontig_52.11, gevm.TU.contig_31450.1, evm.TU.supercontig_73.43, evm.TU.supercontig_20.166, evm.TU.supercontig_123.24, evm.TU.supercontig_21.240, evm.TU.supercontig_20.169, evm.TU.contig_38177, evm.TU.contig_38901, evm.TU.supercontig_43.34, evm.TU.supercontig_182.6, evm.TU.supercontig_26.167, evm.TU.supercontig_18.72, evm.TU.contig_43195, evm.TU.supercontig_26.287, evm.TU.supercontig_85.49, evm.TU.supercontig_129.42, evm.TU.supercontig_18.237, evm.TU.supercontig_39.73, evm.TU.supercontig_189.8,
evm.TU.supercontig_6.157, evm.TU.supercontig_28.66, evm.TU.supercontig_53.74, evm.TU.supercontig_80.93, evm.TU.supercontig_69.2, evm.TU.supercontig_5.337, evm.TU.supercontig_86.56, evm.TU.supercontig_974.2, evm.TU.supercontig_1.65, evm.TU.supercontig_176.19, evm.TU.supercontig_115.46, evm.TU.supercontig_13.254, evm.TU.supercontig_677.3, evm.TU.supercontig_26.108, evm.TU.supercontig_87.105, evm.TU.supercontig_61.45, evm.TU.supercontig_2.318, evm.TU.supercontig_29.29, evm.TU.supercontig_700.2, evm.TU.supercontig_221.8, evm.TU.supercontig_150.32, gevm.TU.contig_29394.1, gevm.TU.contig_28289.1, evm.TU.supercontig_142.5, gevm.TU.contig_35333.2,
evm.TU.supercontig_124.17, evm.TU.supercontig_37.75, evm.TU.supercontig_27.155, evm.TU.supercontig_41.89, evm.TU.supercontig_1095.2, evm.TU.supercontig_35.53, evm.TU.supercontig_20.44, evm.TU.supercontig_37.223, evm.TU.supercontig_1339.1, gevm.TU.contig_33209.2, evm.TU.supercontig_78.68, evm.TU.contig_37503, evm.TU.contig_35924, evm.TU.contig_37877, evm.TU.supercontig_60.21, gevm.TU.contig_32953.1, evm.TU.supercontig_6.372, evm.TU.supercontig_327.8, evm.TU.supercontig_230.2, evm.TU.supercontig_6.109, evm.TU.supercontig_10.253, evm.TU.supercontig_96.45, evm.TU.supercontig_150.13, evm.TU.supercontig_74.38, evm.TU.supercontig_272.5,
evm.TU.supercontig_115.49, evm.TU.supercontig_346.2, evm.TU.supercontig_26.31, evm.TU.supercontig_10.205, evm.TU.supercontig_297.3, evm.TU.supercontig_13.117, evm.TU.supercontig_140.17, evm.TU.supercontig_58.21, evm.TU.supercontig_146.72, evm.TU.contig_47708, evm.TU.supercontig_117.55, evm.TU.supercontig_65.89, evm.TU.supercontig_119.58, evm.TU.supercontig_49.15, evm.TU.supercontig_49.91, evm.TU.supercontig_7.208, evm.TU.contig_40392, evm.TU.supercontig_36.48, evm.TU.supercontig_23.160, evm.TU.supercontig_19.69, evm.TU.supercontig_2.195, evm.TU.supercontig_179.45, evm.TU.supercontig_123.19, evm.TU.contig_40614, evm.TU.supercontig_73.86,
evm.TU.supercontig_191.10, evm.TU.supercontig_3368.1, evm.TU.supercontig_2097.1, evm.TU.supercontig_29.50, evm.TU.supercontig_23.6, evm.TU.supercontig_233.24, evm.TU.supercontig_140.32, evm.TU.contig_42631, evm.TU.supercontig_1652.1, evm.TU.supercontig_2.70, evm.TU.supercontig_6.52, evm.TU.supercontig_34.25, evm.TU.supercontig_52.89, evm.TU.supercontig_53.149, evm.TU.supercontig_74.2, evm.TU.supercontig_3.26, evm.TU.supercontig_26.61, evm.TU.supercontig_149.7, evm.TU.supercontig_282.12, evm.TU.supercontig_26.109, evm.TU.supercontig_29.102, evm.TU.supercontig_155.11, evm.TU.supercontig_11.118, evm.TU.supercontig_92.12, evm.TU.supercontig_2.328,
evm.TU.supercontig_27.253, evm.TU.supercontig_58.12, evm.TU.supercontig_3407.1, evm.TU.contig_47543, evm.TU.contig_43710, evm.TU.supercontig_19.81, evm.TU.supercontig_169.15, evm.TU.supercontig_95.39, evm.TU.contig_39829, evm.TU.supercontig_617.1, evm.TU.supercontig_70.85, evm.TU.contig_34760, evm.TU.supercontig_6.156, evm.TU.supercontig_2337.1, evm.TU.supercontig_66.112, evm.TU.supercontig_59.8, evm.TU.supercontig_13.283, evm.TU.supercontig_41.32, evm.TU.supercontig_26.86, evm.TU.supercontig_37.86, evm.TU.supercontig_107.105, evm.TU.supercontig_44.133, evm.TU.supercontig_27.153, evm.TU.contig_35349, evm.TU.supercontig_245.17,
evm.TU.supercontig_27.149, evm.TU.supercontig_18.152, evm.TU.supercontig_112.16, evm.TU.supercontig_83.85, evm.TU.contig_40446, evm.TU.supercontig_231.4, evm.TU.supercontig_75.76, evm.TU.supercontig_91.55, evm.TU.supercontig_327.9, evm.TU.supercontig_301.2, evm.TU.supercontig_48.123, evm.TU.supercontig_61.13, evm.TU.supercontig_37.36, evm.TU.supercontig_36.169, evm.TU.supercontig_53.115, evm.TU.supercontig_30.26, evm.TU.supercontig_126.6, evm.TU.contig_31534, evm.TU.supercontig_513.5, evm.TU.supercontig_1754.1, evm.TU.supercontig_133.24, evm.TU.supercontig_82.22, evm.TU.supercontig_2.149, evm.TU.supercontig_3.365, evm.TU.supercontig_70.88,
evm.TU.supercontig_81.9, evm.TU.supercontig_22.65, evm.TU.supercontig_55.148, evm.TU.supercontig_9.131, evm.TU.supercontig_272.4, evm.TU.supercontig_46.186, evm.TU.supercontig_18.34, evm.TU.supercontig_86.45, evm.TU.supercontig_123.25, evm.TU.supercontig_6.175, evm.TU.supercontig_151.10, evm.TU.contig_44943, evm.TU.supercontig_34.102, evm.TU.supercontig_228.26, evm.TU.supercontig_12.218, evm.TU.supercontig_46.85, evm.TU.supercontig_932.3, evm.TU.supercontig_146.28, evm.TU.supercontig_48.159, evm.TU.supercontig_7.221, evm.TU.supercontig_30.30, evm.TU.contig_44787, evm.TU.supercontig_36.105, evm.TU.supercontig_3726.1, evm.TU.supercontig_1.72,
evm.TU.supercontig_69.37, evm.TU.supercontig_19.158, evm.TU.supercontig_31.34, evm.TU.supercontig_80.38, evm.TU.supercontig_38.60, evm.TU.supercontig_59.64, evm.TU.supercontig_59.18, evm.TU.supercontig_163.14, evm.TU.supercontig_670.2, evm.TU.supercontig_13.30, evm.TU.supercontig_54.79, evm.TU.supercontig_373.11, evm.TU.supercontig_954.1, evm.TU.supercontig_15.62, evm.TU.supercontig_91.53, evm.TU.supercontig_20.33, evm.TU.supercontig_124.1, evm.TU.supercontig_43.142, evm.TU.supercontig_159.13, evm.TU.supercontig_119.92, evm.TU.supercontig_1.388, evm.TU.supercontig_65.58, evm.TU.supercontig_1994.1, evm.TU.contig_33386, evm.TU.supercontig_20.31,
gevm.TU.contig_24415.9, evm.TU.supercontig_20.56, gevm.TU.contig_26343.6, evm.TU.supercontig_37.199, evm.TU.supercontig_617.2, evm.TU.supercontig_108.41, evm.TU.supercontig_3.182, evm.TU.supercontig_83.10, evm.TU.contig_33013, evm.TU.supercontig_0.68, evm.TU.supercontig_51.109, evm.TU.supercontig_14.133, evm.TU.supercontig_123.44, evm.TU.supercontig_13.192, evm.TU.supercontig_1683.1, evm.TU.supercontig_57.4, evm.TU.supercontig_8.157, evm.TU.supercontig_70.23, evm.TU.contig_44270, evm.TU.supercontig_49.103, evm.TU.supercontig_20.163, evm.TU.supercontig_4.29, evm.TU.supercontig_10.266, evm.TU.supercontig_94.2, evm.TU.supercontig_26.7,
evm.TU.supercontig_14.39, evm.TU.supercontig_25.94, evm.TU.supercontig_67.75, evm.TU.supercontig_3597.2, evm.TU.supercontig_46.119
